A KEGG organism pathway
Organism: Candidatus Phytoplasma oryzae (Prokaryotes > Bacteria > Mycoplasmatota > Phytoplasma)
Projected from a reference pathway through KEGG orthologs, so not all of it need apply to this organism.
Only part of this genome's gene assignments is listed here.

[Reaction sequence 1]
Step 1: Acetyl-CoA <=> Acetyl phosphate. Acetyl-CoA + Orthophosphate <=> CoA + Acetyl phosphate (R00230, EC 2.3.1.8). Catalysed by putative phosphotransacetylase: pduL (PIE28_00760).
Step 2: Acetyl phosphate <=> Acetate. ATP + Acetate <=> ADP + Acetyl phosphate (R00315, EC 2.7.2.1). Catalysed by acetate kinase: PIE28_01300.

The pathway described above: Carbon fixation pathways in prokaryotes - Candidatus Phytoplasma oryzae
KEGG pathway poe00720
Class: Metabolism > Energy metabolism

[Modules complete in this genome]
Phosphate acetyltransferase-acetate kinase pathway, acetyl-CoA => acetate (M00579)
